EIF5A hypusination in Rotaria socialis

Class: Protein modification. Proteins placed by automatic annotation (unreviewed entries).

Member: deoxyhypusine monooxygenase (EC 1.14.99.29). Genes: UJA718_LOCUS20861 (A0A818T367)
  [eIF5A protein]-deoxyhypusine + AH2 + O2 = [eIF5A protein]-hypusine + A + H2O [RHEA:14101]
